EMBL GEMs Hymenobacter swuensis DY53: Glutamate metabolism
Organism: Hymenobacter swuensis DY53
7 reactions and 8 genes.
The model file names no subsystems; reactions are grouped by the subsystem or pathway that their identifiers have in BiGG, VMH, KEGG or MetaCyc, so a group may be only a fragment of its pathway.

reaction | equation | compartment | EC | gene rule | PMID
Glutaminase | L-Glutamine + H2O => L-Glutamate + Ammonium | periplasm | 6.3.5.5 | WP_052346256.1 | -
Glutamine synthetase | ATP + L-Glutamate + Ammonium => ADP + L-Glutamine + H+ + Phosphate | cytosol | 6.3.1.2 | WP_044002269.1 | -
Glutaminase | L-Glutamine + H2O => L-Glutamate + Ammonium | cytosol | 6.3.5.5 | WP_044004674.1 | -
Glutamate Decarboxylase | L-Glutamate + H+ => 4-Aminobutanoate + CO2 | cytosol | 4.1.1.15 | WP_044002724.1 | -
Glutamate dehydrogenase  NAD | L-Glutamate + H2O + Nicotinamide adenine dinucleotide => 2-Oxoglutarate + H+ + Nicotinamide adenine dinucleotide - reduced + Ammonium | cytosol | 1.4.1.4 | WP_044003741.1 or WP_044003756.1 | -
Glutamate dehydrogenase (NADP) | L-Glutamate + H2O + Nicotinamide adenine dinucleotide phosphate <=> 2-Oxoglutarate + H+ + Nicotinamide adenine dinucleotide phosphate - reduced + Ammonium | cytosol | 1.4.1.4 | WP_044003741.1 or WP_044003756.1 | -
Glutamate synthase (NADPH) | 2-Oxoglutarate + L-Glutamine + H+ + Nicotinamide adenine dinucleotide phosphate - reduced => 2 L-Glutamate + Nicotinamide adenine dinucleotide phosphate | cytosol | 1.4.1.13 | WP_044001770.1 and WP_044001771.1 | -

Genes: WP_044002269.1, WP_044002724.1, WP_044003741.1, WP_044003756.1, WP_044004674.1, WP_052346256.1, WP_044001770.1, WP_044001771.1